Nutrient uptake > metal homeostasis > copper > regulation > copper homeostasis regulator (SPL7)
Erigeron canadensis, MapMan bin assignment (PLAZA 5.0)

Identifier: 25.4.3.1.1
Parent bin: Nutrient uptake > metal homeostasis > copper > regulation

Genes assigned to this bin (1):
- ECA233G0539
